Organism: Aspergillus bombycis. Proteins placed by automatic annotation (unreviewed entries).

Sub-pathway: CDP-diacylglycerol from sn-glycerol 3-phosphate
Step 3 of 3: phosphatidate cytidylyltransferase (EC 2.7.7.41). Genes: ABOM_007057 (A0A1F7ZXI8)
  a 1,2-diacyl-sn-glycero-3-phosphate + CTP + H(+) = a CDP-1,2-diacyl-sn-glycerol + diphosphate [RHEA:16229]

Not placed at a step:
Other members. Genes: ABOM_007976 (A0A1F7ZWY7), ABOM_002510 (A0A1F8AA67)

Pathway: CDP-diacylglycerol biosynthesis (phospholipid metabolism) in Aspergillus bombycis.
